NAD(+) biosynthesis in Oryzias sinensis

Class: Cofactor biosynthesis. Proteins placed by automatic annotation (unreviewed entries).

Sub-pathway: nicotinamide D-ribonucleotide from 5-phospho-alpha-D-ribose 1-diphosphate and nicotinamide
Step 1 of 1: nicotinamide phosphoribosyltransferase (EC 2.4.2.12). Genes: ENSOSIG00000020923.1 (A0A8C7ZJ15), ENSOSIG00000023651.1 (A0A8C7ZZK8)
  beta-nicotinamide D-ribonucleotide + diphosphate = 5-phospho-alpha-D-ribose 1-diphosphate + nicotinamide + H(+) [RHEA:16149]

Sub-pathway: nicotinate D-ribonucleotide from nicotinate
Step 1 of 1: nicotinate phosphoribosyltransferase (EC 6.3.4.21). Genes: ENSOSIG00000023307.1 (A0A8C7ZZ29)
  5-phospho-alpha-D-ribose 1-diphosphate + nicotinate + ATP + H2O = nicotinate beta-D-ribonucleotide + ADP + phosphate + diphosphate [RHEA:36163]

Sub-pathway: quinolinate from L-kynurenine
Step 1 of 3: kynurenine 3-monooxygenase (EC 1.14.13.9). Genes: KMO (A0A8C7Z760)
  L-kynurenine + NADPH + O2 + H(+) = 3-hydroxy-L-kynurenine + NADP(+) + H2O [RHEA:20545]
Step 2 of 3: kynureninase (EC 3.7.1.3). Genes: KYNU (A0A8C7XVF3)
  L-kynurenine + H2O = anthranilate + L-alanine + H(+) [RHEA:16813]
  3-hydroxy-L-kynurenine + H2O = 3-hydroxyanthranilate + L-alanine + H(+) [RHEA:25143]
Step 2 of 3: kynureninase (EC 3.7.1.3). Genes: KYNU (A0A8C7XY32)
  3-hydroxy-L-kynurenine + H2O = 3-hydroxyanthranilate + L-alanine + H(+) [RHEA:25143]
  L-kynurenine + H2O = anthranilate + L-alanine + H(+) [RHEA:16813]
Step 3 of 3: 3-hydroxyanthranilate 3,4-dioxygenase (EC 1.13.11.6). Genes: HAAO (A0A8C7YBU5)
  3-hydroxyanthranilate + O2 = (2Z,4Z)-2-amino-3-carboxymuconate 6-semialdehyde [RHEA:17953]

Sub-pathway: nicotinate D-ribonucleotide from quinolinate
Step 1 of 1: nicotinate-nucleotide diphosphorylase (carboxylating) (EC 2.4.2.19). Genes: ENSOSIG00000021119.1 (A0A8C8E0J1)
  nicotinate beta-D-ribonucleotide + CO2 + diphosphate = quinolinate + 5-phospho-alpha-D-ribose 1-diphosphate + 2 H(+) [RHEA:12733]

Sub-pathway: deamido-NAD(+) from nicotinate D-ribonucleotide
Step 1 of 1: nicotinate-nucleotide adenylyltransferase (EC 2.7.7.18); nicotinamide-nucleotide adenylyltransferase (EC 2.7.7.1). Genes: ENSOSIG00000020465.1 (A0A8C7ZEJ2), ENSOSIG00000023473.1 (A0A8C8A5W9)
  nicotinate beta-D-ribonucleotide + ATP + H(+) = deamido-NAD(+) + diphosphate [RHEA:22860]
  beta-nicotinamide D-ribonucleotide + ATP + H(+) = diphosphate + NAD(+) [RHEA:21360]

Sub-pathway: NAD(+) from deamido-NAD(+) (L-Gln route)
Step 1 of 1: NAD(+) synthase (glutamine-hydrolyzing) (EC 6.3.5.1). Genes: ENSOSIG00000013763.1 (A0A8C7YE15)
  deamido-NAD(+) + L-glutamine + ATP + H2O = L-glutamate + AMP + diphosphate + NAD(+) + H(+) [RHEA:24384]
